A KEGG organism pathway
Organism: Arcobacter cloacae (Prokaryotes > Bacteria > Campylobacterota > Arcobacter)
Projected from a reference pathway through KEGG orthologs, so not all of it need apply to this organism.

## Reaction sequence 1
(1) D-Glucose 1-phosphate => dTDP-glucose. dTTP + D-Glucose 1-phosphate <=> Diphosphate + dTDP-glucose (R02328, EC 2.7.7.24). Catalysed by glucose-1-phosphate thymidylyltransferase: ACLO_2090, ACLO_2144.
(2) dTDP-glucose => dTDP-4-oxo-6-deoxy-D-glucose. dTDP-glucose <=> dTDP-4-oxo-6-deoxy-D-glucose + H2O (R06513, EC 4.2.1.46). Catalysed by dTDP-glucose 4,6-dehydratase: ACLO_2086, ACLO_2139.
(3) dTDP-4-oxo-6-deoxy-D-glucose <=> dTDP-4-dehydro-beta-L-rhamnose (R06514, EC 5.1.3.13). Catalysed by dTDP-4-dehydrorhamnose 3,5-epimerase: ACLO_2089, ACLO_2114, ACLO_2143.
(4) dTDP-4-dehydro-beta-L-rhamnose => dTDP-L-rhamnose. dTDP-L-rhamnose + NADP+ <=> dTDP-4-dehydro-beta-L-rhamnose + NADPH + H+ (R02777, EC 1.1.1.133). Catalysed by dTDP-4-dehydrorhamnose reductase: ACLO_2088, ACLO_2142.

## Further reactions
- D-Glucose 1-phosphate <=> D-Glucose 6-phosphate (R08639, EC 5.4.2.2). Catalysed by phosphomannomutase / phosphoglucomutase: ACLO_2032, ACLO_0925.
- 1D-myo-Inositol 3-phosphate => myo-Inositol. 1D-myo-Inositol 3-phosphate + H2O <=> myo-Inositol + Orthophosphate (R01187, EC 3.1.3.25). Catalysed by myo-inositol-1(or 4)-monophosphatase: ACLO_2097, suhB (ACLO_0558).

## Compounds on the reference map, across all species
D-Glucose; D-Glucose 6-phosphate; D-Glucose 1-phosphate; myo-Inositol; Streptomycin; dTDP-4-dehydro-beta-L-rhamnose; 2,4,6/3,5-Pentahydroxycyclohexanone; dTDP-glucose; Streptidine 6-phosphate; Streptomycin 6-phosphate; 1-Amino-1-deoxy-scyllo-inositol; Dihydrostreptomycin 6-phosphate; 1-Amino-1-deoxy-scyllo-inositol 4-phosphate; 1-Guanidino-1-deoxy-scyllo-inositol 4-phosphate; 1D-1-Guanidino-3-amino-1,3-dideoxy-scyllo-inositol; dTDP-L-rhamnose; dTDP-L-dihydrostreptose; 1D-myo-Inositol 3-phosphate; 1-Guanidino-1-deoxy-scyllo-inositol; 1D-1-Guanidino-1-deoxy-3-dehydro-scyllo-inositol; O-(1->4)-alpha-L-Dihydrostreptosyl-streptidine 6-phosphate; NDP-N-methyl-L-glucosamine; N1-Amidinostreptamine 6-phosphate; dTDP-4-oxo-6-deoxy-D-glucose

This pathway is Streptomycin biosynthesis - Arcobacter cloacae.
KEGG pathway aclo00521
Class: Metabolism > Biosynthesis of other secondary metabolites

Streptomycin is an aminocyclitol-aminoglycoside antibiotic produced by Streptomyces griseus. Streptomycin consists of aminocyclitol (streptidine), 6-deoxyhexose (streptose), and N-methyl-L-glucosamine moieties, which are formed by independent biosynthetic pathways. All of the moieties are derived from D-glucose. The streptidine moiety is synthesized via myo-inositol, which is then oxidized at C-1 and transaminated to give scyllo-inosamine. After phosphorylation, the compound is transamidinated by arginine. The same procedure is repeated at the C-3 position. The streptose moiety is made from D-glucose via a dTDP-glucose pathway. The exact biosynthetic route for the N-methyl-L-glucosamine moiety is unknown, though the biosynthetic gene cluster have been proposed.

## Modules complete in this genome
- dTDP-L-Rha biosynthesis, Glc-1P => dTDP-L-Rha (M00793)

## Related pathways
- Polyketide sugar unit biosynthesis
